Nitrate reduction (assimilation) in Pseudarthrobacter siccitolerans

Class: Nitrogen metabolism. Proteins placed by automatic annotation (unreviewed entries).

Member: assimilatory sulfite reductase (ferredoxin) (EC 1.8.7.1). Genes: nirB (ARTSIC4J27_814, A0A024GZF9), nirB (ARTSIC4J27_2925, A0A024H5B6)
  hydrogen sulfide + 6 oxidized [2Fe-2S]-[ferredoxin] + 3 H2O = sulfite + 6 reduced [2Fe-2S]-[ferredoxin] + 7 H(+) [RHEA:23132]
